Organism: Digitaria exilis
Source: MapMan bin assignment (PLAZA 5.0)

Genes assigned to this bin (27):
Dexi7B01G0005170, Dexi8B01G0003180, Dexi2B01G0017480, Dexi5A01G0031150, Dexi6B01G0018300, Dexi8A01G0004210, Dexi5B01G0031400, Dexi4B01G0021620, Dexi3A01G0003870, Dexi2B01G0036100, Dexi5A01G0031160, Dexi8B01G0003570, Dexi5B01G0031410, Dexi3B01G0003900, Dexi8A01G0003680, Dexi7A01G0004560, Dexi6B01G0017250, Dexi8B01G0003580, DexiUA01G0014090, Dexi1A01G0014690, DexiUA01G0003540, Dexi1A01G0004050, Dexi3A01G0003640, Dexi1B01G0004160, Dexi8A01G0004200,
Dexi7A01G0023670, Dexi5B01G0028030

MapMan bin: Vesicle trafficking > exocytic trafficking > Exocyst complex > component EXO70
Identifier: 22.5.1.1
Parent bin: Vesicle trafficking > exocytic trafficking > Exocyst complex
